Rhypophila sp. PSN 637 v1.0 (Rhsp637_1)

Carbohydrate-active enzymes of this genome, by CAZy family (JGI protein ids).
Taxonomy ID: 2905927
Lineage: cellular organisms; Eukaryota; Opisthokonta; Fungi; Dikarya; Ascomycota; saccharomyceta; Pezizomycotina; leotiomyceta; sordariomyceta; Sordariomycetes; Sordariomycetidae; Sordariales; Naviculisporaceae
PMID: 41440705
Glycoside Hydrolases (GH) in 309 proteins; GlycosylTransferases (GT) in 102 proteins; Polysaccharide Lyases (PL) in 9 proteins; Carbohydrate Esterases (CE) in 40 proteins; Auxiliary Activitys (AA) in 132 proteins; Carbohydrate-Binding Modules (CBM) in 116 proteins

GH1 (1): 527385
GH2 (7): 641836; 564090; 706760; 647954; 702500; 724343; 699999
GH3 (13): 534637; 673245; 228796; 684345; 443994; 72881; 686963; 522478; 642663; 560211; 413035; 731726; 173933
GH5 (16): 586764; 121404; 632527; 423936; 653176; 732551; 518896; 626425; 635478; 655471; 47508; 583657; 547292; 665804; 629486; 690749
GH6 (3): 649183; 529388; 744904
GH6+CBM1 (1): 747920
GH7 (7): 590327; 343382; 577909; 736105; 675536; 595786; 625630
GH7+CBM1 (1): 621992
GH10 (4): 598667; 634915; 699735; 98928
GH10+CBM1 (2): 207025; 200036
GH11 (10): 693893; 524045; 643799; 708292; 691217; 702138; 698996; 725568; 545178; 445036
GH11+CBM1 (1): 733091
GH12 (2): 350430; 590107
GH13 (6): 632395; 282683; 712358; 546013; 523028; 678121
GH13+CBM20 (1): 546061
GH13+GH133 (1): 137364
GH13+GT5 (4): 678120; 748867; 678257; 678451
GH15 (1): 168438
GH15+CBM20 (2): 735547; 402466
GH16 (18): 514653; 697762; 648849; 681083; 344407; 645163; 82255; 510558; 314984; 673944; 523687; 380687; 542362; 66476; 695968; 259996; 530489; 647919
GH16+CBM1 (1): 155424
GH17 (6): 669194; 746332; 141416; 674386; 193820; 525401
GH18 (8): 668037; 699868; 186843; 652658; 540391; 697136; 542749; 14506
GH18+CBM1 (1): 642203
GH18+CBM18 (1): 706806
GH18+CBM50 (1): 541436
GH20 (1): 260053
GH24 (3): 638330; 319872; 640143
GH25 (1): 636548
GH27 (3): 546848; 659740; 711779
GH27+CBMnc (1): 549674
GH28 (5): 353646; 619273; 341490; 739838; 712441
GH30 (4): 595992; 702040; 520623; 241214
GH31 (6): 632809; 654431; 664472; 601946; 547459; 648700
GH35 (2): 640322; 635543
GH36 (1): 648592
GH37 (2): 532993; 8581
GH38 (1): 160033
GH39 (1): 618710
GH43 (10): 637599; 616325; 146923; 736689; 633995; 658291; 698151; 287099; 740034; 670940
GH43+CBM35 (1): 711498
GH43+CBM42 (1): 599799
GH43+CBM6 (2): 716815; 638379
GH43+CBM91 (4): 740919; 319979; 540009; 347426
GH45 (3): 669581; 670462; 721359
GH45+CBM1 (1): 530522
GH47 (10): 694939; 700512; 664800; 582111; 348015; 432490; 660032; 654163; 519123; 528466
GH51 (2): 673872; 620374
GH53 (1): 649972
GH54+CBM42 (1): 739491
GH55 (12): 748414; 531145; 707964; 689822; 584602; 344460; 732103; 523403; 616762; 100126; 645448; 150996
GH55+CBM50 (1): 668000
GH62 (3): 687413; 667374; 153944
GH62+CBM1 (1): 657637
GH63 (1): 591605
GH64 (2): 695594; 348359
GH64+CBM6 (2): 709064; 568765
GH67 (1): 385968
GH71 (4): 661088; 707820; 385996; 679310
GH71+CBM24+CBM24 (4): 679309; 729422; 143090; 582788
GH72 (4): 230113; 530881; 744487; 252096
GH72+CBM43 (2): 638971; 117190
GH74+CBM1 (1): 740883
GH75 (2): 645904; 538549
GH76 (13): 647000; 710663; 331435; 317867; 665135; 744393; 658374; 527724; 530315; 529782; 747020; 133701; 441114
GH78 (1): 526015
GH79 (2): 650519; 655594
GH81 (1): 528421
GH92 (2): 616772; 149971
GH93 (4): 540526; 651400; 528949; 646659
GH94 (1): 302202
GH95 (1): 541595
GH114 (3): 601232; 663319; 711150
GH115 (3): 699507; 745103; 599702
GH125 (3): 663747; 127760; 535097
GH128 (4): 84007; 84126; 618894; 248495
GH131 (1): 436285
GH131+CBM1 (1): 52885
GH132 (2): 677318; 414730
GH135 (4): 544619; 674230; 535702; 646945
GH141 (2): 299128; 689622
GH142+CBMnc (1): 631294
GH146 (1): 603445
GH152 (1): 357585
GH154 (1): 532266
GHnc (7): 160722; 659614; 543831; 293498; 745163; 665067; 726899
GT1 (12): 302603; 641732; 647675; 24123; 641691; 519597; 704779; 631953; 47365; 659444; 539881; 642447
GT2 (11): 183395; 525378; 52032; 308073; 673746; 540108; 10252; 715253; 544892; 671004; 656497
GT3 (1): 37585
GT4 (8): 633645; 641612; 740218; 697695; 735598; 668316; 595900; 371368
GT8 (4): 721284; 535586; 619260; 522751
GT15 (4): 543703; 632851; 274970; 25160
GT17 (1): 628031
GT20 (3): 701744; 743787; 681635
GT21 (1): 708915
GT22 (4): 667920; 679875; 559111; 644623
GT24 (1): 354057
GT31 (2): 227111; 536363
GT32 (6): 87904; 104492; 695507; 657004; 542497; 703497
GT33 (1): 685353
GT34 (2): 249636; 193372
GT35 (1): 654467
GT39 (3): 660205; 629080; 334483
GT41 (1): 376413
GT48 (1): 632244
GT50 (1): 720227
GT55 (1): 45657
GT57 (2): 648208; 713637
GT58 (1): 702396
GT59 (1): 208760
GT61 (1): 647809
GT62 (3): 660720; 541366; 421875
GT64 (1): 629774
GT66 (1): 596871
GT69 (2): 696241; 634363
GT71 (1): 423965
GT76 (1): 523045
GT90 (6): 622359; 546138; 628410; 745328; 531874; 631551
GT139 (1): 662091
GTnc (8): 662178; 135647; 629823; 537147; 539123; 201740; 626157; 141629
PL1 (3): 539474; 657111; 650881
PL3 (1): 530978
PL4 (2): 315826; 679295
PL7 (1): 594689
PL20 (1): 651423
PL42 (1): 636486
CE1 (7): 309192; 596777; 243224; 686126; 719068; 696110; 746374
CE1+CBM1 (1): 699895
CE3 (4): 662549; 738493; 561758; 595301
CE4 (3): 699260; 708104; 585825
CE5 (9): 588321; 539221; 645111; 686259; 557940; 500715; 673642; 538627; 588312
CE5+CBM1 (1): 693031
CE8 (1): 672087
CE9 (1): 644440
CE12 (1): 176787
CE15 (3): 397538; 59733; 577679
CE16 (1): 133730
CEnc (2): 699980; 43909
AA1 (15): 677471; 261033; 599904; 228194; 536301; 634567; 703265; 227666; 674989; 717502; 526382; 61631; 624748; 614161; 270011
AA2 (2): 620031; 732490
AA3 (41): 676374; 559577; 736661; 692719; 656765; 652995; 100452; 742578; 532411; 667015; 711679; 734919; 615237; 662731; 597685; 587613; 426223; 656358; 367174; 568662; 531818; 74959; 537169; 748057; 625876; 747028; 567413; 60858; 644724; 652662; 737912; 142131; 543936; 542215; 660321; 426249; 541869; 261192; 100177; 423325; 658029
AA4 (2): 665006; 627904
AA5 (3): 690223; 638406; 548078
AA6 (1): 534668
AA7 (3): 615462; 677341; 373444
AA8 (7): 173751; 697103; 542926; 736597; 706030; 719525; 709790
AA8+AA3 (1): 225281
AA8+AA3+CBM1 (1): 745390
AA9 (30): 730584; 707701; 225328; 529620; 691892; 362309; 650587; 687416; 540031; 666249; 63701; 663601; 674897; 530930; 737472; 541910; 738492; 509023; 620971; 697758; 615988; 737116; 689124; 626657; 637847; 409610; 666575; 590031; 286905; 645740
AA9+CBM1 (8): 748023; 746114; 533394; 692043; 228590; 686352; 636522; 659998
AA11 (5): 81135; 181790; 535216; 698607; 587016
AA12 (6): 592142; 345497; 340616; 343112; 728601; 686220
AA13+CBM20 (1): 629506
AA14 (1): 544518
AA16 (2): 685069; 525720
AAnc (1): 368454
CBM1 (5): 536713; 342562; 278899; 719083; 571732
CBM1+CE15 (1): 723822
CBM1+CE16 (1): 641664
CBM1+CE2 (1): 642947
CBM1+GH6 (1): 133401
CBM13 (1): 659174
CBM18+CBM18 (2): 700865; 646638
CBM18+CBM18+CBM18 (1): 529490
CBM18+CBM18+GH18 (3): 556683; 733853; 703390
CBM18+CBM18+GH18+CBM18+CBM18 (2): 729753; 523158
CBM18+CBM18+GHnc (1): 615253
CBM18+CE4+CBM18+CBM18 (1): 440471
CBM18+GH16 (1): 24955
CBM18+GH18 (7): 153649; 737416; 749075; 684016; 408745; 594472; 730304
CBM21 (1): 623236
CBM35+GH26 (1): 99998
CBM48 (1): 529186
CBM48+GH13 (1): 704157
CBM50 (4): 602336; 657660; 539738; 634626
CBM50+CBM18 (1): 539252
CBM50+CBM18+CBM50 (1): 673262
CBM50+CBM18+GH18 (2): 668459; 653841
CBM50+CBM50 (5): 661692; 634503; 551169; 602332; 714534
CBM50+CBM50+CBM18+GH18 (2): 378450; 703043
CBM50+CBM50+CBM50 (4): 714580; 445247; 363049; 698670
CBM50+CBM50+CBM50+CBM50+CBM50 (1): 614522
CBM50+CBM50+CBM50+CBM50+CBM50+CBM50 (1): 666126
CBM50+CBM50+CBM50+GH18 (1): 730627
CBM50+GH18 (1): 581005
CBM52 (3): 698991; 618781; 373399
CBM87+CE18 (2): 708026; 190335
CBMnc (2): 636975; 642954